Organism: Camelus ferus. Proteins placed by automatic annotation (unreviewed entries).

Member: phosphatidylinositol N-acetylglucosaminyltransferase (EC 2.4.1.198). Genes: PIGA (A0A8B8SLV1)
  a 1,2-diacyl-sn-glycero-3-phospho-(1D-myo-inositol) + UDP-N-acetyl-alpha-D-glucosamine = a 6-(N-acetyl-alpha-D-glucosaminyl)-1-(1,2-diacyl-sn-glycero-3-phospho)-1D-myo-inositol + UDP + H(+) [RHEA:14789]
Other members. Genes: PIGH (S9WMG6), PIGC (T0MKC0), PIGW (A0A8B6Y6B8), PIGG (A0A8B6Y8Y9), PIGM (A0A8B6YAX9), PIGK (A0A8B6YIV5), PIGF (A0A8B6YKC8), PIGU (A0A8B6YMQ7), PIGO (A0A8B7KBZ5), PIGL (A0A8B7KFH7), PIGP (A0A8B8S1M1), PIGN (A0A8B8S8T9), PIGX (A0A8B8T501), PIGV (A0A8B8UAY7)

Pathway: glycosylphosphatidylinositol-anchor biosynthesis (glycolipid biosynthesis) in Camelus ferus.
